Organism: Trochodendron aralioides
Source: MapMan bin assignment (PLAZA 5.0)

Genes assigned to this bin (1):
- TAR365G0288

MapMan bin: Vesicle trafficking > post-Golgi trafficking > target membrane fusion > membrane fusion complexes > Qb-type SNARE components > Sec20-group component
Identifier: 22.3.5.1.2.5
Parent bin: Vesicle trafficking > post-Golgi trafficking > target membrane fusion > membrane fusion complexes > Qb-type SNARE components
